# Lipid metabolism > glycerolipid biosynthesis > phosphatidylcholine

Organism: Elaeis guineensis
Source: MapMan bin assignment (PLAZA 5.0)

Lipid metabolism > glycerolipid biosynthesis > phosphatidylcholine > phospho-base N-methyltransferase (2):
p5.00_sc00008_p0012 p5.00_sc00008_p0016

Lipid metabolism > glycerolipid biosynthesis > phosphatidylcholine > phosphotidyl-base N-methyltransferase (1):
- p5.00_sc00044_p0026

Lipid metabolism > glycerolipid biosynthesis > phosphatidylcholine > CTP:phosphorylcholine cytidylyltransferase (2):
p5.00_sc00119_p0029, p5.00_sc00042_p0128

Lipid metabolism > glycerolipid biosynthesis > phosphatidylcholine > aminoalcohol phosphotransferase (2):
p5.00_sc00014_p0140, p5.00_sc00013_p0221

Lipid metabolism > glycerolipid biosynthesis > phosphatidylcholine > choline homeostasis (8):
p5.00_sc00001_p0101, p5.00_sc00028_p0008, p5.00_sc00039_p0081, p5.00_sc00104_p0066, p5.00_sc00116_p0028, p5.00_sc00116_p0029, p5.00_sc00166_p0066, p5.00_sc08194_p0001

Lipid metabolism > glycerolipid biosynthesis > phosphatidylcholine > acyl-CoA:lysophosphatidylcholine acyltransferase (3):
- p5.00_sc00024_p0015
- p5.00_sc00002_p0356
- p5.00_sc00016_p0114

Lipid metabolism > glycerolipid biosynthesis > phosphatidylcholine > phosphatidylcholine:diacylglycerol cholinephosphotransferase (PDCT) (1):
p5.00_sc00001_p0867

Identifier: 5.2.5
Parent bin: Lipid metabolism > glycerolipid biosynthesis
Child terms with annotated genes: Lipid metabolism > glycerolipid biosynthesis > phosphatidylcholine > phospho-base N-methyltransferase (2); Lipid metabolism > glycerolipid biosynthesis > phosphatidylcholine > phosphotidyl-base N-methyltransferase (1); Lipid metabolism > glycerolipid biosynthesis > phosphatidylcholine > CTP:phosphorylcholine cytidylyltransferase (2); Lipid metabolism > glycerolipid biosynthesis > phosphatidylcholine > aminoalcohol phosphotransferase (2); Lipid metabolism > glycerolipid biosynthesis > phosphatidylcholine > choline homeostasis (8); Lipid metabolism > glycerolipid biosynthesis > phosphatidylcholine > acyl-CoA:lysophosphatidylcholine acyltransferase (3); Lipid metabolism > glycerolipid biosynthesis > phosphatidylcholine > phosphatidylcholine:diacylglycerol cholinephosphotransferase (PDCT) (1)
